Tricarboxylic acid cycle in Secundilactobacillus similis DSM 23365 = JCM 2765

Class: Carbohydrate metabolism. Proteins placed by automatic annotation (unreviewed entries).

Sub-pathway: (S)-malate from fumarate
Step 1 of 1: fumarate hydratase (EC 4.2.1.2). Genes: fumC (FD14_GL000441, A0A0R2FCK6)
  (S)-malate = fumarate + H2O [RHEA:12460]

Sub-pathway: isocitrate from oxaloacetate
Step 1 of 2: citrate synthase (unknown stereospecificity) (EC 2.3.3.16); citrate (Si)-synthase (EC 2.3.3.1). Genes: FD14_GL000579 (A0A0R2F5Y8)
  oxaloacetate + acetyl-CoA + H2O = citrate + CoA + H(+) [RHEA:16845]
Step 2 of 2: aconitate hydratase (EC 4.2.1.3). Genes: FD14_GL000578 (A0A0R2F5Y4)
  citrate = D-threo-isocitrate [RHEA:10336]
